A KEGG organism pathway
Organism: Leptosomus discolor (cuckoo roller) (Eukaryotes > Animals > Birds > other Telluraves)
Genes are placed on KEGG's reference pathway by orthology. The organism may not use every step.

[Interactions and regulation (reference wiring, genes placed by orthology)]
- CYBB activates CAMK2D/CAMK2G/CAMK2A.
- CAMK2D/CAMK2G/CAMK2A indirectly activates the complex of SLC25A5/SLC25A4/SLC25A6 + VDAC1/VDAC2/VDAC3 + PPID.
- TNFRSF1A activates TRADD.
- TRADD binds TRAF5 and RIPK1.
- TRAF5 binds BIRC2/XIAP.
- BIRC2/XIAP inhibits RIPK1 by ubiquitination.
- SPATA2/104343267 [SPATA2] activates CYLD/104345457 [CYLD].
- CYLD/104345457 [CYLD] activates RIPK1.
- FADD binds CASP8/104346345 [CASP8].
- CASP8/104346345 [CASP8] inhibits CYLD/104345457 [CYLD] and RIPK1.
- CFLAR inhibits CASP8/104346345 [CASP8].
- The complex of VDAC1/VDAC2/VDAC3 + PPID binds SLC25A5/SLC25A4/SLC25A6.
- FASLG activates FAS.
- IFNG group (IFNG, 104352179 [IFNA], 104353719 [IFNA], 104350945 [IFNB]) activates IFNAR1 group (IFNAR1, IFNAR2, IFNGR1, IFNGR2).
- IFNAR1 group activates JAK1/JAK2.
- JAK1/JAK2 activates STAT1/STAT4/STAT6.
- STAT1/STAT4/STAT6 induces expression of EIF2AK2 and RIPK1.
- RIPK1 indirectly inhibits SLC25A5/SLC25A4/SLC25A6.
- EIF2AK2 activates RIPK1.
- SQSTM1 activates RIPK1.
- HSP90AB1/HSP90AA1 activates RIPK1.
- Calcium cation activates PLA2G4F group (PLA2G4F, PLA2G4A, PLA2G4B, 104346976 [PLA2G4], 104347353 [PLA2G4], 104347356 [PLA2G4], 104342813 [PLA2G4]) and CAPN11/104350930 [CAPN2].
- MAPK9/MAPK8 indirectly inhibits FTH1.
- PARP1 activates Calcium cation.
- CAPN11/104350930 [CAPN2] activates BID.
- TLR3 activates TICAM1.
- HSP90AB1/HSP90AA1 activates MLKL.
- MLKL activates PGAM5 and NLRP6.
- NLRP6 binds 104340060 [CASP1].
- PGAM5 activates DNM1L by dephosphorylation.
- MACROH2A1 group (MACROH2A1, H2AZ1, MACROH2A2, 104352626 [H2A], 104353386 [H2A], 104343984 [H2A], 104343985 [H2A]) binds 104341321 [PPIA].
- CHMP2B group (CHMP2B, CHMP3, CHMP4B, CHMP4C, CHMP6, VPS4B, CHMP1B, CHMP5, CHMP7) binds MLKL.
- 104340060 [CASP1] activates 104349943 [IL1B].

[Genes]
- TNFRSF1A (104340091): tumor necrosis factor receptor superfamily member 1A-like [K03158]
- TRADD (104349996): tumor necrosis factor receptor type 1-associated DEATH domain protein [K03171]
- TRAF5 (104349268): TNF receptor-associated factor 5 [K09849]
- RIPK1 (104347921): receptor-interacting serine/threonine-protein kinase 1 [K02861; EC 2.7.11.1]
- BIRC2 (104340321): baculoviral IAP repeat-containing protein 2 [K16060]
- XIAP (104342532): LOW QUALITY PROTEIN: E3 ubiquitin-protein ligase XIAP-like [K04725; EC 2.3.2.27]
- 104343267: uncharacterized protein LOC104343267 [K17595]
- SPATA2 (104341927): spermatogenesis-associated protein 2 [K17595]
- CYLD (104354320): LOW QUALITY PROTEIN: ubiquitin carboxyl-terminal hydrolase CYLD-like [K08601; EC 3.4.19.12]
- 104345457: ubiquitin carboxyl-terminal hydrolase CYLD-like [K08601; EC 3.4.19.12]
- FADD (104341000): FAS-associated death domain protein [K02373]
- 104346345: caspase-8-like [K04398; EC 3.4.22.61]
- CASP8 (104342577): caspase-8 [K04398; EC 3.4.22.61]
- CFLAR (104346832): CASP8 and FADD-like apoptosis regulator [K04724]
- CYBB (104343027): cytochrome b-245 heavy chain [K21421; EC 1.-.-.-]
- CAMK2D (104345854): calcium/calmodulin-dependent protein kinase type II subunit delta [K04515; EC 2.7.11.17]
- CAMK2G (104353152): calcium/calmodulin-dependent protein kinase type II subunit gamma-like [K04515; EC 2.7.11.17]
- CAMK2A (104344618): calcium/calmodulin-dependent protein kinase type II subunit alpha [K04515; EC 2.7.11.17]
- SLC25A5 (104341493): ADP/ATP translocase 2 [K05863]
- SLC25A4 (104345020): ADP/ATP translocase 1-like [K05863]
- SLC25A6 (104350499): ADP/ATP translocase 1 [K05863]
- PPID (104348204): peptidyl-prolyl cis-trans isomerase D [K05864; EC 5.2.1.8]
- VDAC1 (104341010): voltage-dependent anion-selective channel protein 1 [K05862]
- VDAC2 (104341654): voltage-dependent anion-selective channel protein 2 isoform X1 [K15040]
- VDAC3 (104341608): voltage-dependent anion-selective channel protein 3 isoform X1 [K15041]
- GLUD1 (104346422): glutamate dehydrogenase 1, mitochondrial [K00261; EC 1.4.1.3]
- 104343464: LOW QUALITY PROTEIN: glutamate dehydrogenase 1, mitochondrial-like [K00261; EC 1.4.1.3]
- 104340818: glutamine synthetase [K01915; EC 6.3.1.2]
- GLUL (104350500): glutamine synthetase [K01915; EC 6.3.1.2]
- PYGL (104340366): glycogen phosphorylase, liver form [K00688; EC 2.4.1.1]
- PYGB (104353692): glycogen phosphorylase, brain form [K00688; EC 2.4.1.1]
- MAPK9 (104351895): mitogen-activated protein kinase 9 isoform X1 [K04440; EC 2.7.11.24]
- MAPK8 (104354569): mitogen-activated protein kinase 8 [K04440; EC 2.7.11.24]
- FTH1 (104341412): ferritin heavy chain [K00522; EC 1.16.3.1]
- 104346976: cytosolic phospholipase A2 epsilon-like [K16342; EC 3.1.1.4]
- 104347353: cytosolic phospholipase A2 epsilon-like [K16342; EC 3.1.1.4]
- 104347356: cytosolic phospholipase A2 epsilon-like [K16342; EC 3.1.1.4]
- PLA2G4F (104347579): cytosolic phospholipase A2 zeta [K16342; EC 3.1.1.4]
- PLA2G4A (104352970): cytosolic phospholipase A2 [K16342; EC 3.1.1.4]
- 104342813: cytosolic phospholipase A2 epsilon-like [K16342; EC 3.1.1.4]
- PLA2G4B (104344669): cytosolic phospholipase A2 beta [K16342; EC 3.1.1.4]
- CAPN11 (104344277): calpain-1 catalytic subunit [K01367; EC 3.4.22.52]
- 104350930: LOW QUALITY PROTEIN: calpain-2 catalytic subunit-like [K03853; EC 3.4.22.53]
- MLKL (104346790): mixed lineage kinase domain-like protein [K08849; EC 2.7.11.1]
- PGAM5 (104347231): serine/threonine-protein phosphatase PGAM5, mitochondrial [K15637; EC 3.1.3.16]
- DNM1L (104341079): dynamin-1-like protein [K17065; EC 3.6.5.5]
- NLRP6 (104354256): NACHT, LRR and PYD domains-containing protein 3 [K12800]
- 104340060: caspase-1-like [K01370; EC 3.4.22.36]
- 104349943: LOW QUALITY PROTEIN: interleukin-1 beta-like [K04519]
- CHMP2B (104353834): charged multivesicular body protein 2b [K12192]
- CHMP3 (104354055): charged multivesicular body protein 3 [K12193]
- CHMP4B (104346305): charged multivesicular body protein 4b [K12194]
- CHMP4C (104347493): charged multivesicular body protein 4c [K24782]
- CHMP6 (104340260): charged multivesicular body protein 6 [K12195]
- VPS4B (104342100): vacuolar protein sorting-associated protein 4B [K12196]
- CHMP1B (104341278): charged multivesicular body protein 1b [K12197]
- CHMP5 (104349771): charged multivesicular body protein 5 [K12198]
- CHMP7 (104354638): charged multivesicular body protein 7 [K15053]
- HMGB1 (104345708): high mobility group protein B1 [K10802]
- TNFSF10 (104353138): tumor necrosis factor ligand superfamily member 10 [K04721]
- FASLG (104346858): tumor necrosis factor ligand superfamily member 6 [K04389]
- FAS (104348736): tumor necrosis factor receptor superfamily member 6 [K04390]
- 104352179: interferon beta-like [K05414]
- 104353719: interferon kappa-like [K05414]
- 104350945: interferon type B-like [K05415]
- IFNG (104350455): interferon gamma [K04687]
- IFNAR1 (104346537): interferon alpha/beta receptor 1 [K05130]
- IFNAR2 (104341964): interferon alpha/beta receptor 2 [K05131]
- IFNGR1 (104351985): interferon gamma receptor 1 [K05132]
- IFNGR2 (104341618): interferon gamma receptor 2 [K05133]
- JAK1 (104347663): tyrosine-protein kinase JAK1 [K11217; EC 2.7.10.2]
- JAK2 (104353798): tyrosine-protein kinase JAK2 [K04447; EC 2.7.10.2]
- STAT1 (104351582): signal transducer and activator of transcription 1-alpha/beta isoform X1 [K11220]
- STAT4 (104340450): signal transducer and activator of transcription 4 [K11222]
- STAT6 (104352079): signal transducer and activator of transcription 6 [K11225]
- EIF2AK2 (104350057): interferon-induced, double-stranded RNA-activated protein kinase [K16195; EC 2.7.11.1]
- TLR4 (104343793): LOW QUALITY PROTEIN: toll-like receptor 4 [K10160]
- TICAM1 (104341223): TIR domain-containing adapter molecule 1 [K05842]
- TLR3 (104348027): toll-like receptor 3 [K05401]
- SQSTM1 (104340748): sequestosome-1 isoform X1 [K14381]
- HSP90AB1 (104346717): heat shock protein HSP 90-beta isoform X1 [K04079]
- HSP90AA1 (104349904): heat shock protein HSP 90-alpha isoform X1 [K04079]
- TNFAIP3 (104340256): tumor necrosis factor alpha-induced protein 3 [K11859; EC 3.4.19.12]
- PARP1 (104342130): poly [ADP-ribose] polymerase 1 [K24070; EC 2.4.2.30]
- BID (104342311): BH3-interacting domain death agonist [K04726]
- MACROH2A1 (104351973): core histone macro-H2A.1 [K11251]
- 104352626: histone H2A.J [K11251]
- H2AZ1 (104341565): histone H2A.Z [K11251]
- 104353386: histone H2A-IV-like [K11251]
- MACROH2A2 (104353490): core histone macro-H2A.2 [K11251]
- 104343984: histone H2A-beta, sperm-like [K11251]
- 104343985: histone H2A-beta, sperm-like [K11251]
- 104341321: peptidyl-prolyl cis-trans isomerase A [K03767; EC 5.2.1.8]
- BCL2 (104348269): apoptosis regulator Bcl-2 [K02161]

This pathway is Necroptosis - Leptosomus discolor (cuckoo roller).
KEGG pathway ldi04217
Class: Cellular Processes > Cell growth and death

Necroptosis is a programmed form of necrosis. It can be initiated by different stimuli, such as tumor necrosis factor (TNF), TNF-related apoptosis-inducing ligand (TRAIL), Fas ligand (FasL), interferon (IFN), LPS, viral DNA or RNA, DNA-damage agent and requires the kinase activity of receptor-interacting protein 1 (RIPK1) and RIPK3. Its execution involves ROS generation, calcium overload, the opening of the mitochondrial permeability transition pore, mitochondrial fission, inflammatory response and chromatinolysis. Necroptosis participates in many pathogenesis of diseases, including neurological diseases, retinal disorders, acute kidney injury, inflammatory diseases and microbial infections.
